Glycerol degradation via glycerol kinase pathway in Streptacidiphilus pinicola

Class: Polyol metabolism. Proteins placed by automatic annotation (unreviewed entries).

Sub-pathway: sn-glycerol 3-phosphate from glycerol
Step 1 of 1: glycerol kinase (EC 2.7.1.30). Genes: glpK (DN069_24145, A0A2X0K756)
  glycerol + ATP = sn-glycerol 3-phosphate + ADP + H(+) [RHEA:21644]
